# Protein modification > glycosylation > N-linked glycosylation > oligosaccharyl transferase (OST) complex > component OST2

Organism: Medicago truncatula
Source: MapMan bin assignment (PLAZA 5.0)

Genes assigned to this bin (2):
- Medtr5g029240
- Medtr3g023120

Identifier: 18.1.1.5.2
Parent bin: Protein modification > glycosylation > N-linked glycosylation > oligosaccharyl transferase (OST) complex
